Organism: Homo sapiens
Evidence: text mining, prediction, high-throughput screens or automatic expansion of pathway diagrams; not curated as such by hand

Text-mined or predicted regulation:
1. EGR1 (Early growth response protein 1) induces transcription of [this gene product] [ExTRI, PAZAR, DoRothEA confidence D; PMID 9610618]
2. EGR2 (E3 SUMO-protein ligase EGR2) induces transcription of [this gene product] [ExTRI; PMID 9610618]
3. FOS (Protein c-Fos) induces transcription of [this gene product] [ExTRI, PAZAR, DoRothEA confidence D; PMID 9610618]
4. HIF1A (Hypoxia-inducible factor 1-alpha) regulates transcription of [this gene product] [HTRIdb, PAZAR, DoRothEA confidence D; PMID 19828020]
5. JUN (Transcription factor Jun) induces transcription of [this gene product] [ExTRI; PMID 9610618]
6. SP1 (Transcription factor Sp1) induces transcription of [this gene product] [ExTRI; PMID 9610618]
7. Transcription factors without a cited paper, each regulates transcription of [this gene product]: E2F1, ETS1, HNF4A, MITF, SOX2, STAT1 [PAZAR, DoRothEA confidence D]; E2F4 [ARACNe-GTEx, PAZAR, DoRothEA confidence D]; ELF1 [ENCODE-proximal]; TFAP2C [JASPAR, PAZAR, DoRothEA confidence C]; THAP11 [ReMap, DoRothEA confidence D]

Target: TOP3A
Identifier: Q13472
Protein name: DNA topoisomerase 3-alpha